Pathway: Oxidative phosphorylation - Nocardioides aquaticus
KEGG pathway naqu00190
Organism: Nocardioides aquaticus (Prokaryotes > Bacteria > Actinomycetota > Nocardioides)
Derived from the reference map by orthology, which does not show that the pathway is active here.
Class: Metabolism > Energy metabolism

## Reactions
- Succinate + Quinone => Fumarate + Hydroquinone. Quinone + Succinate <=> Hydroquinone + Fumarate (R02164, EC 1.3.5.1). Catalysed by succinate dehydrogenase flavoprotein subunit: frdA (ENKNEFLB_01194); succinate dehydrogenase iron-sulfur subunit: frdB (ENKNEFLB_01193); succinate dehydrogenase cytochrome b subunit: ENKNEFLB_01195.
- Ubiquinone + NADH + H+ => Ubiquinol + NAD+. Ubiquinone + NADH + H+ + 4 H+ <=> Ubiquinol + NAD+ + 4 H+ (R11945, EC 7.1.1.2). Catalysed by NADH-quinone oxidoreductase subunit A: ndhC (ENKNEFLB_01732), nuoA_1 (ENKNEFLB_04127); NADH-quinone oxidoreductase subunit B: nuoB (ENKNEFLB_04126); NADH-quinone oxidoreductase subunit C: nuoC (ENKNEFLB_04125); NADH-quinone oxidoreductase subunit D: nuoD (ENKNEFLB_04124); NADH-quinone oxidoreductase subunit F: nuoF (ENKNEFLB_04123); NADH-quinone oxidoreductase subunit G: nuoG (ENKNEFLB_04122); NADH-quinone oxidoreductase subunit H: nuoH_1 (ENKNEFLB_01734), nuoH_2 (ENKNEFLB_04121); NADH-quinone oxidoreductase subunit I: nuoI (ENKNEFLB_04120); NADH-quinone oxidoreductase subunit J: ENKNEFLB_01735, nuoJ (ENKNEFLB_04119); NADH-quinone oxidoreductase subunit K: ENKNEFLB_04118; NADH-quinone oxidoreductase subunit L: nuoL_1 (ENKNEFLB_01737), nuoL_2 (ENKNEFLB_04117); NADH-quinone oxidoreductase subunit M: ndhD1 (ENKNEFLB_01738), nuoM (ENKNEFLB_04116); NADH-quinone oxidoreductase subunit N: nuoN_1 (ENKNEFLB_01739), nuoN_2 (ENKNEFLB_04115); NAD(P)H-quinone oxidoreductase subunit 4L: nuoK (ENKNEFLB_01736).

## Other genes on the map
- ENKNEFLB_00698: NADH dehydrogenase-like protein [K03885; EC 1.6.5.9]
- qcrA_1 (ENKNEFLB_01504): Cytochrome bc1 complex Rieske iron-sulfur subunit [K03890; EC 7.1.1.8]
- qcrB (ENKNEFLB_01503): Cytochrome bc1 complex cytochrome b subunit [K03891; EC 7.1.1.8]
- qcrC (ENKNEFLB_01505): Cytochrome bc1 complex cytochrome c subunit [K03889; EC 7.1.1.8]
- ctaB (ENKNEFLB_02498): Protoheme IX farnesyltransferase [K02257; EC 2.5.1.141]
- ctaF (ENKNEFLB_01501): Cytochrome c oxidase polypeptide 4 [K27109; EC 7.1.1.9]
- ctaE (ENKNEFLB_01506): Cytochrome c oxidase subunit 3 [K02276; EC 7.1.1.9]
- ctaD (ENKNEFLB_01500): putative cytochrome c oxidase subunit 1 [K02274; EC 7.1.1.9]
- ctaC (ENKNEFLB_01499): Cytochrome c oxidase subunit 2 [K02275; EC 7.1.1.9]
- ctaA (ENKNEFLB_02497): Heme A synthase [K02259; EC 1.17.99.9]
- cydA (ENKNEFLB_02186): Cytochrome bd ubiquinol oxidase subunit 1 [K00425; EC 7.1.1.7]
- ythA (ENKNEFLB_03434): Putative cytochrome bd menaquinol oxidase subunit I [K00425; EC 7.1.1.7]
- cydB (ENKNEFLB_02185): Cytochrome bd-I ubiquinol oxidase subunit 2 [K00426; EC 7.1.1.7]
- ythB (ENKNEFLB_03435): Putative cytochrome bd menaquinol oxidase subunit II [K00426; EC 7.1.1.7]
- atpA (ENKNEFLB_01855): ATP synthase subunit alpha [K02111; EC 7.1.2.2, 7.2.2.1]
- atpD (ENKNEFLB_01857): ATP synthase subunit beta [K02112; EC 7.1.2.2, 7.2.2.1]
- atpG (ENKNEFLB_01856): ATP synthase gamma chain [K02115]
- atpH (ENKNEFLB_01854): ATP synthase subunit delta [K02113]
- atpC (ENKNEFLB_01858): ATP synthase epsilon chain [K02114]
- atpB (ENKNEFLB_01851): ATP synthase subunit a [K02108]
- atpF (ENKNEFLB_01853): ATP synthase subunit b [K02109]
- atpE (ENKNEFLB_01852): ATP synthase subunit c [K02110]
- ppa_1 (ENKNEFLB_00297): Inorganic pyrophosphatase [K01507; EC 3.6.1.1]
- ppa_2 (ENKNEFLB_00567): Inorganic pyrophosphatase [K01507; EC 3.6.1.1]
- ppk (ENKNEFLB_00731): Polyphosphate kinase [K00937; EC 2.7.4.1]
- ENKNEFLB_04208: Polyphosphate:ADP phosphotransferase [K22468; EC 2.7.4.34]

## Modules complete in this genome
- Cytochrome bc1 complex respiratory unit (M00151)
- Cytochrome c oxidase, prokaryotes (M00155)
- F-type ATPase, prokaryotes and chloroplasts (M00157)
